1689270.3 (emmamglass/ProbioticsAndWomensHealth): Toluene degradation
Organism: Intestinimonas timonensis
4 reactions and 2 genes.
The model file names no subsystems; reactions are grouped by the subsystem or pathway that their identifiers have in BiGG, VMH, KEGG or MetaCyc, so a group may be only a fragment of its pathway.
Identifiers like lgl:AO203_08880 are KEGG genes, often of other species, which seem to stand in for this genome's matching genes.

1. Dienelactone Hydrolase, EC 3.1.1.45
   2-Chloro-5-methyl-cis-dienelactone + H2O <=> 2-Chloro-5-methylmaleylacetate + H+  (cytosol)
   Genes: lgl:AO203_08880

2. Dienelactone Hydrolase, EC 3.1.1.45
   3-Chloro-2-methylmaleylacetate + H+ => 3-Chloro-2-methyldienelactone + H2O  (cytosol)
   Genes: lgl:AO203_08880

3. 4-Methylmuconolactone lyase (decyclizing), EC 5.5.1.1, 5.5.1.7
   4-Methylmuconolactone => H+ + 3-Methyl-cis,cis-muconate  (cytosol)
   Genes: cmq:B840_09730

4. muconate cycloisomerase, EC 5.5.1.1
   3-Methyl-cis,cis-muconate + H+ <=> 3-Methylmuconolactone  (cytosol)
   Genes: cmq:B840_09730